Path2Models BMID000000140272: Tetracycline biosynthesis
Organism: Drosophila simulans
1 reaction and 1 gene.
The model assigns no subsystems; reactions are grouped by the KEGG pathway of their KEGG reaction, so a group may be only a fragment of its pathway. Arrows are two-way because the pipeline did not curate directions.

- H(+) + malonyl-CoA(5-) + ADP + phosphate <-> acetyl-CoA(4-) + ATP + bicarbonate in the intracellular. Acetyl-CoA:carbon-dioxide ligase (ADP-forming) (EC 6.4.1.2), encoded by Dsim_GD10202. KEGG R00742.